Citrate cycle (TCA cycle) - Corynebacterium axilliensis
KEGG pathway caxi00020
Organism: Corynebacterium axilliensis (Prokaryotes > Bacteria > Actinomycetota > Corynebacterium)
Derived from the reference map by orthology, which does not show that the pathway is active here.
Only part of this genome's gene assignments is listed here.
Class: Metabolism > Carbohydrate metabolism

Reactions:
- Enzyme N6-(dihydrolipoyl)lysine <=> Enzyme N6-(lipoyl)lysine. Enzyme N6-(dihydrolipoyl)lysine + NAD+ <=> Enzyme N6-(lipoyl)lysine + NADH + H+ (R07618, EC 1.8.1.4). Catalysed by dihydrolipoyl dehydrogenase: lpdA (ACKFR8_10275).
- Oxaloacetate => Phosphoenolpyruvate. GTP + Oxaloacetate <=> GDP + Phosphoenolpyruvate + CO2 (R00431, EC 4.1.1.32). Catalysed by phosphoenolpyruvate carboxykinase (GTP): ACKFR8_07990.
- Oxaloacetate => Phosphoenolpyruvate. ITP + Oxaloacetate <=> IDP + Phosphoenolpyruvate + CO2 (R00726, EC 4.1.1.32). Catalysed by phosphoenolpyruvate carboxykinase (GTP): ACKFR8_07990.
